Alloclostridium_intestinigallinarum_corn_gapFilled_adapted (ParkinsonLab/Chicken_microbiome): BIFIDOSHUNT2
Organism: Candidatus Alloclostridium intestinigallinarum
3 reactions and 3 genes.

reaction | equation | compartment | EC | gene rule | PMID
rxn00781_c0: D-Glyceraldehyde-3-phosphate:NAD+ oxidoreductase(phosphorylating) | Phosphate + NAD + Glyceraldehyde3-phosphate <=> H+ + NADH + 1,3-Bisphospho-D-glycerate | cytosol | 1.2.1.12 | k141_375_2751_3794 | -
rxn01100_c0: ATP:3-phospho-D-glycerate 1-phosphotransferase | ATP + 3-Phosphoglycerate <=> ADP + 1,3-Bisphospho-D-glycerate | cytosol | 2.7.2.3 | k141_142_1045_5 | -
rxn01106_c0: 2-Phospho-D-glycerate 2,3-phosphomutase | 2-Phospho-D-glycerate <=> 3-Phosphoglycerate | cytosol | 5.4.2.12 | k141_772_1885_371 | -